Organism: Ceratophyllum demersum
Source: MapMan bin assignment (PLAZA 5.0)

Genes assigned to this bin (2):
- CDE02G3817
- CDE05G1733

MapMan bin: Protein translocation > plasmodesmata intercellular trafficking > regulatory protein (MPB2C)
Identifier: 23.6.2
Parent bin: Protein translocation > plasmodesmata intercellular trafficking
